Pathway: graft-versus-host disease pathway
Species: Mus musculus
Database: Rat Genome Database Pathway Ontology annotations
Description: Graft-versus-host disease (GVHD) is a complication following transplantation of cells, tissues or organs from a genetically non-identical donor in which the donor T cells attack the host cells. Several pro-inflammatory pathways are activated as a result of damage in the host tissue induced by the procedure. GVHD is commonly associated with stem cell or bone marrow transplant.
Identifier: PW:0001026
Synonyms: GVHD pathway
Parent terms: is a immune system disease pathway
Evidence codes: IEA electronic annotation

Genes annotated directly: IEA from KEGG (53):
- Cd28 (CD28 antigen)
- Cd80 (CD80 antigen)
- Cd86 (CD86 antigen)
- Fas (Fas cell surface death receptor)
- Fasl (Fas ligand)
- Gzmb (granzyme B)
- H2-Aa (histocompatibility 2, class II antigen A, alpha)
- H2-Ab1 (histocompatibility 2, class II antigen A, beta 1)
- H2-D1 (histocompatibility 2, D region locus 1)
- H2-DMa (histocompatibility 2, class II, locus DMa)
- H2-DMb1 (histocompatibility 2, class II, locus Mb1)
- H2-DMb2 (histocompatibility 2, class II, locus Mb2)
- H2-Ea (histocompatibility 2, class II antigen E alpha)
- H2-Eb1 (histocompatibility 2, class II antigen E beta)
- H2-K1 (histocompatibility 2, K1, K region)
- H2-M1 (histocompatibility 2, M region locus 1)
- H2-M10.1 (histocompatibility 2, M region locus 10.1)
- H2-M10.2 (histocompatibility 2, M region locus 10.2)
- H2-M10.3 (histocompatibility 2, M region locus 10.3)
- H2-M10.4 (histocompatibility 2, M region locus 10.4)
- H2-M10.5 (histocompatibility 2, M region locus 10.5)
- H2-M10.6 (histocompatibility 2, M region locus 10.6)
- H2-M11 (histocompatibility 2, M region locus 11)
- H2-M2 (histocompatibility 2, M region locus 2)
- H2-M3 (histocompatibility 2, M region locus 3)
- H2-M9 (histocompatibility 2, M region locus 9)
- H2-Oa (histocompatibility 2, O region alpha locus)
- H2-Ob (histocompatibility 2, O region beta locus)
- H2-Q1 (histocompatibility 2, Q region locus 1)
- H2-Q10 (histocompatibility 2, Q region locus 10)
- H2-Q2 (histocompatibility 2, Q region locus 2)
- H2-Q6 (histocompatibility 2, Q region locus 6)
- H2-Q7 (histocompatibility 2, Q region locus 7)
- H2-Q8 (histocompatibility 2, Q region locus 8)
- H2-T10 (histocompatibility 2, T region locus 10)
- H2-T13 (histocompatibility 2, T region locus 13)
- H2-T22 (histocompatibility 2, T region locus 22)
- H2-T23 (histocompatibility 2, T region locus 23)
- H2-T24 (histocompatibility 2, T region locus 24)
- H2-T3 (histocompatibility 2, T region locus 3)
- Ifng (interferon gamma)
- Il1a (interleukin 1 alpha)
- Il1b (interleukin 1 beta)
- Il2 (interleukin 2)
- Il6 (interleukin 6)
- Klra1 (killer cell lectin-like receptor, subfamily A, member 1)
- Klra3 (killer cell lectin-like receptor, subfamily A, member 3)
- Klra7 (killer cell lectin-like receptor, subfamily A, member 7)
- Klra9 (killer cell lectin-like receptor subfamily A, member 9)
- Klrc1 (killer cell lectin-like receptor subfamily C, member 1)
- Klrd1 (killer cell lectin-like receptor, subfamily D, member 1)
- Prf1 (perforin 1 (pore forming protein))
- Tnf (tumor necrosis factor)
